sporopollenin precursors biosynthesis

Organism: Nelumbo nucifera
Source: SacredlotusCyc enzyme list, placed on PMN pathways by enzyme name (computationally predicted pathway/genome database)

Reaction steps:
1. lauroyl-CoA + H2O => H+ + laurate + coenzyme A (EC 3.1.2.2; RXN-9627)
   no enzyme is linked to this step in the database
2. laurate + NADPH + dioxygen + H+ => 7-hydroxylaurate + NADP+ + H2O (EC 1.14.13.206; RXN-12186)
   no enzyme is linked to this step in the database
3. coenzyme A + 7-hydroxylaurate + ATP => 7-hydroxylauroyl-CoA + diphosphate + AMP (EC 6.2.1.3; RXN-12184)
   no enzyme is linked to this step in the database
4. 7-hydroxylauroyl-CoA + 3 malonyl-CoA + 2 H+ => 2-(8-hydroxy-2-oxotridecyl)-6-oxopyran-4-olate + 3 CO2 + 4 coenzyme A (RXN-16407)
   enzyme: tetraketide alpha-pyrone synthase, encoded by LOC104598465, LOC104605572
5. 2-(8-hydroxy-2-oxotridecyl)-6-oxopyran-4-olate + NADPH + H+ => 2-(2,8-dihydroxytridecyl)-6-oxopyran-4-olate + NADP+ (EC 1.1.1; RXN-16406)
   enzyme: tetraketide alpha-pyrone reductase, encoded by LOC104602973, LOC104606905
6. 7-hydroxylauroyl-CoA + 2 NADPH + 2 H+ => dodecane-1,7-diol + coenzyme A + 2 NADP+ (EC 1.2.1.84; RXN-16408)
   no enzyme is linked to this step in the database
   follows step 3
7. stearoyl-CoA + H2O => H+ + stearate + coenzyme A (EC 3.1.2.2; RXN-9624)
   no enzyme is linked to this step in the database
8. stearate + dioxygen + a reduced [NADPH-hemoprotein reductase] => 18-hydroxystearate + an oxidized [NADPH-hemoprotein reductase] + H2O (EC 1.14.14.80; RXN-16399)
   no enzyme is linked to this step in the database
9. 18-hydroxystearate + coenzyme A + ATP => 18-hydroxystearoyl-CoA + diphosphate + AMP (EC 6.2.1.3; RXN-16401)
   no enzyme is linked to this step in the database
10. 18-hydroxystearoyl-CoA + 2 NADPH + 2 H+ => 1,18-octadecane-diol + coenzyme A + 2 NADP+ (EC 1.2.1.84; RXN-16405)
   no enzyme is linked to this step in the database
11. oleoyl-CoA + H2O => H+ + oleate + coenzyme A (EC 3.1.2.2; RXN-9666)
   no enzyme is linked to this step in the database
12. oleate + dioxygen + a reduced [NADPH-hemoprotein reductase] => 18-hydroxyoleate + an oxidized [NADPH-hemoprotein reductase] + H2O (EC 1.14.14.80; RXN-16400)
   no enzyme is linked to this step in the database
13. 18-hydroxyoleate + coenzyme A + ATP => 18-hydroxyoleoyl-CoA + diphosphate + AMP (EC 6.2.1.3; RXN-16402)
   no enzyme is linked to this step in the database
14. 18-hydroxyoleoyl-CoA + 2 NADPH + 2 H+ => (9Z)-octadec-9-ene-1,18-diol + coenzyme A + 2 NADP+ (EC 1.2.1.84; RXN-16404)
   no enzyme is linked to this step in the database
15. palmitoyl-CoA + H2O => H+ + palmitate + coenzyme A (EC 3.1.2.2; PALMITOYL-COA-HYDROLASE-RXN)
   enzyme: palmitoyl-CoA thioesterase, encoded by LOC104586388, LOC104586819, LOC104593331, LOC104589179
16. palmitate + dioxygen + a reduced [NADPH-hemoprotein reductase] => 16-hydroxypalmitate + an oxidized [NADPH-hemoprotein reductase] + H2O (EC 1.14.14.80; RXN-16398)
   no enzyme is linked to this step in the database
17. 16-hydroxypalmitate + coenzyme A + ATP => 16-hydroxypalmitoyl-CoA + diphosphate + AMP (EC 6.2.1.3; RXN-16389)
   no enzyme is linked to this step in the database
18. 16-hydroxypalmitoyl-CoA + 2 NADPH + 2 H+ => 1,16-hexadecane-diol + coenzyme A + 2 NADP+ (EC 1.2.1.84; RXN-16403)
   no enzyme is linked to this step in the database

Genes (8): LOC104598465, LOC104605572, LOC104602973, LOC104606905, LOC104586388, LOC104586819, LOC104593331, LOC104589179

Identifier: PWY-6733
Synonyms: sporopollenin monomer biosynthesis
Pathway class: Metabolic Clusters; Plant Cell Structures
Evidence in the reference record: experimental
References: PMID 21193572

Summary (from the reference record of this pathway):
Sporopollenin is a complex polymer that constitutes the outer (exine) layer of spores and pollen wall. The sporopollenin polymer confers on the exine physical strength, chemical inertness and elasticity. The chemical composition of sporopollenin remains poorly characterized due to its extreme resistance to chemical and biological degradations. However limited data indicates the presence of aliphatic polyhydroxy compounds and phenolic hydroxyl groups [PMID 14713155]. Several genes and their encoded enzymes involved in sporopollenin biosynthesis have been identified in the recent years [PMID 21193572, 19700560, 21193570, 17496121, 19218397]. The genetic and biochemical data further suggest that sporopollenin components include hydroxylated fatty acids and their derived tetraketide α-pyrones. The sporopollenin components are presumably coupled with ester and ether linkages. Nonetheless, the exact chemical nature of the sporopollenin polymer and its components still remains to be elucidated. For example, although in vitro enzyme characterization supports the presence of tetraketide α-pyrones but their occurrence in Arabidopsis has not been reported. CYP704B1, CYP703A2, ACOS5, PKSA, PKSB, TKPR1 and TKPR2 are tightly co-expressed.
